Glycosylphosphatidylinositol-anchor biosynthesis in Thermoanaerobacterium saccharolyticum JW/SL-YS485

Class: Glycolipid biosynthesis. Proteins placed by automatic annotation (unreviewed entries).

Other members. Genes: Tsac_2390 (I3VXZ7)
